Organism: Cicer arietinum. Proteins placed by automatic annotation (unreviewed entries).

Sub-pathway: protoheme from protoporphyrin-IX
Step 1 of 1: protoporphyrin ferrochelatase (EC 4.98.1.1). Genes: LOC101509199 (A0A1S2YCY0), LOC101507238 (A0A1S2YV11)
  heme b + 2 H(+) = protoporphyrin IX + Fe(2+) [RHEA:22584]

Pathway: protoheme biosynthesis (porphyrin-containing compound metabolism) in Cicer arietinum.
